Atrazine degradation - Saccharomycodes ludwigii
KEGG pathway slud00791
Organism: Saccharomycodes ludwigii (Eukaryotes > Fungi > Ascomycetes > Saccharomycetes)
Projected from a reference pathway through KEGG orthologs, so not all of it need apply to this organism.
Class: Metabolism > Xenobiotics biodegradation and metabolism

Reactions
* Urea => Urea-1-carboxylate. ATP + Urea + HCO3- <=> ADP + Orthophosphate + Urea-1-carboxylate (R00774, EC 6.3.4.6). Catalysed by urea carboxylase / allophanate hydrolase: SCDLUD_001994.
* Urea-1-carboxylate => CO2. Urea-1-carboxylate + H2O <=> 2 CO2 + 2 Ammonia (R00005, EC 3.5.1.54). Catalysed by urea carboxylase / allophanate hydrolase: SCDLUD_001994.
